One subsystem of 16bestgem Chordaria linearis, a genome-scale metabolic model of Chordaria linearis: 4 reactions and 7 genes.

1. NADH:monodehydroascorbate oxidoreductase
   2 monodehydroascorbate radical + NADH => H+ + 2 L-ascorbate + NAD+  (cytosol)
   Genes: (C_linearis_contig10_522_1) or (C_linearis_contig32_8583_1) or (C_linearis_contig32_8583_1 and C_linearis_contig10_522_1)

2. ascorbate oxidase
   an oxidized electron carrier + 2 L-ascorbate + 2 H+ => a reduced two electron carrier + 2 monodehydroascorbate radical  (cytosol)

3. rxn02280
   2 monodehydroascorbate radical => L-ascorbate + dehydroascorbate + 2 H+  (cytosol)

4. Glutathione:dehydroascorbate oxidoreductase
   dehydroascorbate + 2 glutathione => L-ascorbate + glutathione disulfide  (cytosol)
   Genes: (C_linearis_contig108_1062_1) or (C_linearis_contig29_7270_1) or (C_linearis_contig35_8913_1) or (C_linearis_contig52_12138_1) or (C_linearis_contig27_6913_1)

Subsystem: ascorbate recycling (cytosolic)